N-acetylmuramate degradation in Chania multitudinisentens RB-25

Class: Amino-sugar metabolism. Proteins placed by automatic annotation (unreviewed entries).

Member: N-acetylmuramic acid 6-phosphate etherase (EC 4.2.1.126). Genes: murQ (Z042_07780, W0L717), murQ (Z042_11575, W0L8X8), murQ (Z042_05230, W0L9Y3)
  N-acetyl-D-muramate 6-phosphate + H2O = N-acetyl-D-glucosamine 6-phosphate + (R)-lactate [RHEA:26410]
